Organism: Paramagnetospirillum magnetotacticum MS-1. Proteins placed by automatic annotation (unreviewed entries).

Member: fructose-bisphosphate aldolase (EC 4.1.2.13). Genes: CCC_02689 (A0A0C2YZ05)
  beta-D-fructose 1,6-bisphosphate = D-glyceraldehyde 3-phosphate + dihydroxyacetone phosphate [RHEA:14729]

Pathway: Calvin cycle (carbohydrate biosynthesis) in Paramagnetospirillum magnetotacticum MS-1.
